A KEGG organism pathway
Organism: Nocardioides rotundus (Prokaryotes > Bacteria > Actinomycetota > Nocardioides)
Genes are placed on KEGG's reference pathway by orthology. The organism may not use every step.
Only part of this genome's gene assignments is listed here.

Reactions
Dolichyl phosphate D-mannose + [Protein]-L-serine <=> Dolichyl phosphate + G13027 (R07620, EC 2.4.1.109). Catalysed by dolichyl-phosphate-mannose-protein mannosyltransferase: K8W59_04590.

This pathway is Other types of O-glycan biosynthesis - Nocardioides rotundus.
KEGG pathway nro00514
Class: Metabolism > Glycan biosynthesis and metabolism
